phytochromobilin biosynthesis

Organism: Zea mays Tzi8
Source: MaizeGDB_E2P2_Tzi8 E2P2 pathway table (computationally predicted pathway/genome database)

Reactions in order:
1. protoheme + 3 dioxygen + 6 reduced ferredoxin [iron-sulfur] cluster + 8 H+ => biliverdin-IX-α + Fe2+ + carbon monoxide + 6 oxidized ferredoxin [iron-sulfur] cluster + 3 H2O (EC 1.14.15.20; RXN-17523)
   no enzyme is linked to this step in the database
2. biliverdin-IX-α + 2 reduced ferredoxin [iron-sulfur] cluster + 2 H+ => (3Z)-phytochromobilin + 2 oxidized ferredoxin [iron-sulfur] cluster (EC 1.3.7.4; 1.3.7.4-RXN)
   enzyme: phytochromobilin:ferredoxin oxidoreductase, encoded by Zm00042ab379990
3. (3Z)-phytochromobilin => (3E)-phytochromobilin (EC 5.2.1; RXN-13968)
   no enzyme is linked to this step in the database

Genes (1): Zm00042ab379990

Identifier: PWY-7170
Pathway class: Cofactor, Carrier, and Vitamin Biosynthesis
Linked pathways: protoheme -> heme b biosynthesis I (aerobic)
Evidence in the reference record: experimental
References: PMID 16428602

Summary (from the reference record of this pathway):
Phytochromes are photoreceptors that respond to red and far-red light in photosynthetic organisms. Phytochromes are dimeric proteins with each monomer covalently attached with a bilin chromophore [PMID 16387836, 20534495]. The plant bilin chromophore (3E)-phytochromobilin is synthesized from heme in the chloroplast. The assembly of phytochrome occurs in the cytoplasm. The committed step in phytochromobilin biosynthesis is catalyzed by heme oxygenase (HO). Although HOs with other regiospecificities were known from bacteria and insects, the Arabidopsis HOs were shown to only produce biliverdin (BV) IXalpha isomer from heme [PMID 19860740]. BV is subsequently reduced in plants to (3Z)- and (3E)-phytochromobilin [PMID 7744741]. It's not clear whether the isomerization of (3Z) to (3E)-phytochromobilin is enzyme catalyzed or spontaneous. Different BV reductases with unique double bond specificities found in different organisms divert BV to distinct end products, such as bilirubin in mammals, phycocyanobilin and phycoerythrobilin in cyanobacteria and red algae, and phytochromobilin in plants and green algae [PMID 11283349].
